Pinene, camphor and geraniol degradation - Pseudomonas marincola
KEGG pathway pmao00907
Organism: Pseudomonas marincola (Prokaryotes > Bacteria > other Gammaproteobacteria > Pseudomonas)
The steps and any description are KEGG's general ones. This genome's genes are matched to them by orthology.
Only part of this genome's gene assignments is listed here.
Class: Metabolism > Metabolism of terpenoids and polyketides

Reactions
- Geraniol => Geranial. Geraniol + NADP+ <=> Geranial + NADPH + H+ (R03581, EC 1.1.1.183). Catalysed by alcohol/geraniol dehydrogenase (NADP+): ahr (PMYSY11_3504).
- Geranoyl-CoA => 3-(4-Methylpent-3-en-1-yl)pent-2-enedioyl-CoA. ATP + Geranoyl-CoA + HCO3- <=> ADP + Orthophosphate + 3-(4-Methylpent-3-en-1-yl)pent-2-enedioyl-CoA (R03494, EC 6.4.1.5). Catalysed by geranyl-CoA carboxylase alpha subunit: accA (PMYSY11_2043); geranyl-CoA carboxylase beta subunit: PMYSY11_2046.
- 3-(4-Methylpent-3-en-1-yl)pent-2-enedioyl-CoA => 3-Hydroxy-3-(4-methylpent-3-en-1-yl)glutaryl-CoA. 3-Hydroxy-3-(4-methylpent-3-en-1-yl)glutaryl-CoA <=> 3-(4-Methylpent-3-en-1-yl)pent-2-enedioyl-CoA + H2O (R03493, EC 4.2.1.57). Catalysed by isohexenylglutaconyl-CoA hydratase: PMYSY11_2044.
- 3-Hydroxy-3-(4-methylpent-3-en-1-yl)glutaryl-CoA => 7-Methyl-3-oxo-6-octenoyl-CoA. 3-Hydroxy-3-(4-methylpent-3-en-1-yl)glutaryl-CoA <=> 7-Methyl-3-oxo-6-octenoyl-CoA + Acetate (R08090, EC 4.1.3.4). Catalysed by hydroxymethylglutaryl-CoA lyase: yngG (PMYSY11_1939), liuE (PMYSY11_2263).
- 7-Methyl-3-oxo-6-octenoyl-CoA => 5-Methylhex-4-enoyl-CoA. 7-Methyl-3-oxo-6-octenoyl-CoA + CoA <=> 5-Methylhex-4-enoyl-CoA + Acetyl-CoA (R08091, EC 2.3.1.16). Catalysed by acetyl-CoA acyltransferase: fadA (PMYSY11_1892), fadA (PMYSY11_2799).
- (2E)-5-Methylhexa-2,4-dienoyl-CoA => 3-Hydroxy-5-methylhex-4-enoyl-CoA. (2E)-5-Methylhexa-2,4-dienoyl-CoA + H2O <=> 3-Hydroxy-5-methylhex-4-enoyl-CoA (R08093, EC 4.2.1.17). Catalysed by enoyl-CoA hydratase: paaF (PMYSY11_0789), fadB (PMYSY11_1270); 3-hydroxyacyl-CoA dehydrogenase / enoyl-CoA hydratase / 3-hydroxybutyryl-CoA epimerase: PMYSY11_2645; 3-hydroxyacyl-CoA dehydrogenase / enoyl-CoA hydratase / 3-hydroxybutyryl-CoA epimerase / enoyl-CoA isomerase: fadB (PMYSY11_2800).
- 3-Hydroxy-5-methylhex-4-enoyl-CoA => 5-Methyl-3-oxo-4-hexenoyl-CoA. 3-Hydroxy-5-methylhex-4-enoyl-CoA + NAD+ <=> 5-Methyl-3-oxo-4-hexenoyl-CoA + NADH + H+ (R08094, EC 1.1.1.35). Catalysed by 3-hydroxyacyl-CoA dehydrogenase / enoyl-CoA hydratase / 3-hydroxybutyryl-CoA epimerase: PMYSY11_2645; 3-hydroxyacyl-CoA dehydrogenase / enoyl-CoA hydratase / 3-hydroxybutyryl-CoA epimerase / enoyl-CoA isomerase: fadB.
- 5-Methyl-3-oxo-4-hexenoyl-CoA => 3-Methylcrotonyl-CoA. 5-Methyl-3-oxo-4-hexenoyl-CoA + CoA <=> 3-Methylcrotonyl-CoA + Acetyl-CoA (R08095, EC 2.3.1.16). Catalysed by acetyl-CoA acyltransferase: fadA.
- cis-2-Methyl-5-isopropylhexa-2,5-dienoyl-CoA => 3-Hydroxy-2,6-dimethyl-5-methylene-heptanoyl-CoA. cis-2-Methyl-5-isopropylhexa-2,5-dienoyl-CoA + H2O <=> 3-Hydroxy-2,6-dimethyl-5-methylene-heptanoyl-CoA (R06411, EC 4.2.1.17). Catalysed by enoyl-CoA hydratase: paaF, fadB; 3-hydroxyacyl-CoA dehydrogenase / enoyl-CoA hydratase / 3-hydroxybutyryl-CoA epimerase: PMYSY11_2645; 3-hydroxyacyl-CoA dehydrogenase / enoyl-CoA hydratase / 3-hydroxybutyryl-CoA epimerase / enoyl-CoA isomerase: fadB.
- trans-2-Methyl-5-isopropylhexa-2,5-dienoyl-CoA => 3-Hydroxy-2,6-dimethyl-5-methylene-heptanoyl-CoA. trans-2-Methyl-5-isopropylhexa-2,5-dienoyl-CoA + H2O <=> 3-Hydroxy-2,6-dimethyl-5-methylene-heptanoyl-CoA (R06412, EC 4.2.1.17). Catalysed by enoyl-CoA hydratase: paaF, fadB; 3-hydroxyacyl-CoA dehydrogenase / enoyl-CoA hydratase / 3-hydroxybutyryl-CoA epimerase: PMYSY11_2645; 3-hydroxyacyl-CoA dehydrogenase / enoyl-CoA hydratase / 3-hydroxybutyryl-CoA epimerase / enoyl-CoA isomerase: fadB.
- Nerol => cis-Citral. Nerol + NADP+ <=> cis-Citral + NADPH + H+ (R08083, EC 1.1.1.183). Catalysed by alcohol/geraniol dehydrogenase (NADP+): ahr.
